# Achromobacter spanius DSM 23806

Carbohydrate-active enzymes of this genome, by CAZy family (locus or protein name [GenBank protein]).
Taxonomy ID: 217203
Lineage: cellular organisms; Bacteria; Pseudomonadati; Pseudomonadota; Betaproteobacteria; Burkholderiales; Alcaligenaceae; Achromobacter
Glycoside Hydrolases (GH) in 25 proteins; GlycosylTransferases (GT) in 51 proteins; Polysaccharide Lyases (PL) in 1 proteins; Carbohydrate Esterases (CE) in 2 proteins; Auxiliary Activitys (AA) in 2 proteins; Carbohydrate-Binding Modules (CBM) in 10 proteins

GH3 (1): CVS48_23250 [AUA58672.1]
GH13 (4): CVS48_18365 (TreY) [AUA57800.1]; CVS48_18390 (TreS) [AUA57805.1]; CVS48_18375 (TreZ) [AUA57802.1]; CVS48_18395 [AUA57806.1]
GH15 (1): CVS48_11835 [AUA56669.1]
GH23 (4): CVS48_01075 [AUA54745.1]; CVS48_07455 [AUA55883.1]; CVS48_03355 [AUA55152.1]; CVS48_13090 [AUA56879.1]
GH23+CBM50+CBM50 (1): CVS48_02855 [AUA55059.1]
GH31 (1): CVS48_02335 [AUA54971.1]
GH73 (1): CVS48_16900 (FlgJ) [AUA57548.1]
GH77 (1): CVS48_18370 (MalQ) [AUA57801.1]
GH102 (1): CVS48_04215 [AUA59774.1]
GH103 (3): CVS48_27445 (MltB) [AUA59409.1]; CVS48_27590 [AUA60180.1]; CVS48_22865 [AUA58602.1]
GHnc (5): CVS48_08455 [AUA56061.1]; CVS48_23480 [AUA58713.1]; CVS48_00760 [AUA54684.1]; CVS48_07715 [AUA55932.1]; CVS48_17290 [AUA57617.1]
GT2 (12): CVS48_23800 [AUA58769.1]; CVS48_07005 [AUA55805.1]; CVS48_15455 [AUA59966.1]; CVS48_18790 [AUA57880.1]; CVS48_26155 [AUA59184.1]; CVS48_08275 [AUA56028.1]; CVS48_07010 [AUA59816.1]; CVS48_25675 [AUA59098.1]; CVS48_02790 [AUA55047.1]; CVS48_23785 [AUA58766.1]; CVS48_01630 [AUA54846.1]; CVS48_25715 [AUA59106.1]
GT4 (19): CVS48_26140 [AUA59181.1]; CVS48_07405 [AUA55876.1]; CVS48_08285 [AUA56030.1]; CVS48_26150 [AUA59183.1]; CVS48_23810 [AUA58771.1]; CVS48_04500 [AUA55357.1]; CVS48_10705 [AUA56468.1]; CVS48_25700 [AUA59103.1]; CVS48_07490 [AUA55888.1]; CVS48_11420 [AUA56596.1]; CVS48_07110 [AUA55823.1]; CVS48_25665 [AUA59096.1]; CVS48_04890 [AUA55422.1]; CVS48_10695 [AUA56466.1]; CVS48_10715 [AUA56469.1]; CVS48_07125 [AUA55826.1]; CVS48_23795 [AUA58768.1]; CVS48_26165 [AUA59186.1]; CVS48_10710 [AUA59878.1]
GT5 (1): CVS48_18400 [AUA57807.1]
GT9 (4): CVS48_25685 [AUA59100.1]; CVS48_07145 (WaaC) [AUA55830.1]; CVS48_26125 [AUA59178.1]; CVS48_25670 [AUA59097.1]
GT19 (1): CVS48_17185 [AUA57598.1]
GT28 (1): CVS48_02470 (MurG) [AUA54996.1]
GT30 (1): CVS48_07150 [AUA55831.1]
GT41 (1): CVS48_16750 [AUA57522.1]
GT51 (4): CVS48_03250 [AUA55135.1]; CVS48_22405 (PbpC) [AUA58526.1]; CVS48_15355 [AUA57277.1]; CVS48_06755 [AUA55757.1]
GT73 (2): CVS48_04505 [AUA55358.1]; CVS48_14365 [AUA57099.1]
GT104 (1): CVS48_23545 [AUA58725.1]
GT107+GT107 (1): CVS48_19350 [AUA60042.1]
GT119 (2): CVS48_02475 (FtsW) [AUA54997.1]; CVS48_07650 [AUA55920.1]
GT121 (1): CVS48_00345 [AUA54616.1]
PL1 (1): CVS48_04695 [AUA55388.1]
CE4 (1): CVS48_27835 [AUA59481.1]
CE11 (1): CVS48_02440 [AUA54990.1]
AA10+CBM73 (2): CVS48_01010 [AUA54732.1]; CVS48_01005 [AUA54731.1]
CBM5+CBM73 (1): CVS48_01000 [AUA54730.1]
CBM48+GH13 (2): CVS48_18385 [AUA57804.1]; CVS48_18380 (GlgX) [AUA57803.1]
CBM50 (3): CVS48_09850 [AUA56314.1]; CVS48_12485 [AUA59911.1]; CVS48_19810 [AUA58062.1]